Non-phosphorylated Entner-Doudoroff pathway in Snodgrassella alvi wkB2

Genome GCF_000600005.1 (Betaproteobacteria); 2 of 11 orthologous groups present.

- Gdh, Glucose 1-dehydrogenase (COG1063; EC 1.1.1.47): SALWKB2_RS03265 (WP_025330258.1, 347 aa), SALWKB2_RS07905 (WP_025331133.1, 356 aa)
- GckA, Glycerate 2-kinase (COG2379; EC 2.7.1.165): SALWKB2_RS07670 (WP_025331086.1, 422 aa)
Not found in this genome: Gld (COG2303), Gnl (COG3386), GntK (COG3265), GntF (COG1070), Gad (COG4948), CutA (COG1529), CutB (COG1319), CutC (COG2080), GarK (COG1929)
